Organism: Homo sapiens

Components:
1. GNAT3 (Guanine nucleotide-binding protein G(t) subunit alpha-3, UniProt A8MTJ3)
2. RGS12 (Regulator of G protein signaling 12, UniProt O14924)
3. RGS14 (Regulator of G protein signaling 14, UniProt O43566)
4. GNG7 (Guanine nucleotide-binding protein G(I)/G(S)/G(O) subunit gamma-7, UniProt O60262)
5. GNAI3 (Guanine nucleotide-binding protein G(i) subunit alpha-3, UniProt P08754)
6. GNAO1 (Guanine nucleotide-binding protein G(o) subunit alpha, UniProt P09471)
7. GNB3 (Guanine nucleotide-binding protein G(I)/G(S)/G(T) subunit beta-3, UniProt P16520)
8. GNAT2 (Guanine nucleotide-binding protein G(t) subunit alpha-2, UniProt P19087)
9. GNA11 (Guanine nucleotide-binding protein subunit alpha-11, UniProt P29992)
10. SRI (Sorcin, UniProt P30626)
11. GNAQ (Guanine nucleotide-binding protein G(q) subunit alpha, UniProt P50148)
12. GNG4 (Guanine nucleotide-binding protein G(I)/G(S)/G(O) subunit gamma-4, UniProt P50150)
13. GNG10 (Guanine nucleotide-binding protein G(I)/G(S)/G(O) subunit gamma-10, UniProt P50151)
14. GNG2 (Guanine nucleotide-binding protein G(I)/G(S)/G(O) subunit gamma-2, UniProt P59768)
15. GNG11 (Guanine nucleotide-binding protein G(I)/G(S)/G(O) subunit gamma-11, UniProt P61952)
16. GNB1 (Guanine nucleotide-binding protein G(I)/G(S)/G(T) subunit beta-1, UniProt P62873)
17. GNAI1 (Guanine nucleotide-binding protein G(i) subunit alpha-1, UniProt P63096)
18. GNGT1 (Guanine nucleotide-binding protein G(T) subunit gamma-T1, UniProt P63211)
19. GNG3 (Guanine nucleotide-binding protein G(I)/G(S)/G(O) subunit gamma-3, UniProt P63215)
20. GNG5 (Guanine nucleotide-binding protein G(I)/G(S)/G(O) subunit gamma-5, UniProt P63218)
21. GNA12 (Guanine nucleotide-binding protein subunit alpha-12, UniProt Q03113)
22. GNA13 (Guanine nucleotide-binding protein subunit alpha-13, UniProt Q14344)
23. PGS1 (CDP-diacylglycerol--glycerol-3-phosphate 3-phosphatidyltransferase, mitochondrial, UniProt Q32NB8)
24. OTUD3 (OTU domain-containing protein 3, UniProt Q5T2D3)
25. ANKRD13B (Ankyrin repeat domain-containing protein 13B, UniProt Q86YJ7)
26. GNB4 (Guanine nucleotide-binding protein subunit beta-4, UniProt Q9HAV0)
27. RIC8A (Chaperone Ric-8A, UniProt Q9NPQ8)

hu.MAP: huMAP3_13105.1
Evidence: machine learning method evidence used in automatic assertion (ECO:0008004)

Complex: Predicted complex ANKRD13B-GNA11-GNA12-GNA13 and others
Complex Portal accession: CPX-12141